Organism: Phyllostachys edulis
Source: MapMan bin assignment (PLAZA 5.0)

Component LSm1 (4):
PH02Gene02149, PH02Gene09391, PH02Gene30386, PH02Gene40694

Component LSm2 (1):
PH02Gene12556

Component LSm3 (2):
PH02Gene20139 PH02Gene38196

Component LSm4 (2):
PH02Gene40126, PH02Gene49186

Component LSm5 (2):
PH02Gene11568, PH02Gene16104

Component LSm6 (3):
PH02Gene16053 PH02Gene30947 PH02Gene46550

Component LSm7 (3):
PH02Gene19882, PH02Gene24030, PH02Gene31636

Component LSm8 (2):
PH02Gene30229, PH02Gene34945

MapMan bin: RNA processing > pre-mRNA splicing > U6-associated LSm accessory ribonucleoprotein complex
Identifier: 16.2.3
Parent bin: RNA processing > pre-mRNA splicing
Child terms with annotated genes: RNA processing > pre-mRNA splicing > U6-associated LSm accessory ribonucleoprotein complex > component LSm1 (4); RNA processing > pre-mRNA splicing > U6-associated LSm accessory ribonucleoprotein complex > component LSm2 (1); RNA processing > pre-mRNA splicing > U6-associated LSm accessory ribonucleoprotein complex > component LSm3 (2); RNA processing > pre-mRNA splicing > U6-associated LSm accessory ribonucleoprotein complex > component LSm4 (2); RNA processing > pre-mRNA splicing > U6-associated LSm accessory ribonucleoprotein complex > component LSm5 (2); RNA processing > pre-mRNA splicing > U6-associated LSm accessory ribonucleoprotein complex > component LSm6 (3); RNA processing > pre-mRNA splicing > U6-associated LSm accessory ribonucleoprotein complex > component LSm7 (3); RNA processing > pre-mRNA splicing > U6-associated LSm accessory ribonucleoprotein complex > component LSm8 (2)
